CDP-diacylglycerol biosynthesis I in Chlorella ohadii
Subsystem of Chlorella Ohadii GEM (fayazsoleymani/c_ohadii_GEM), a genome-scale metabolic model of Chlorella ohadii. It holds 4 reactions and 12 genes.

1. glycerol-3-phosphate O-acyltransferase;acyl-CoA:sn-glycerol-3-phosphate 1-O-acyltransferase;glycerol-3-phosphate-O-acyltransferase;glycerol 3-phosphate acyltransferase, EC 2.3.1.15
   sn-glycerol 3-phosphate + ACYL-COA -> ACYL-SN-GLYCEROL-3P + CoA  (endoplasmicReticulum)
   Genes: KAI7837992.1 or KAI7841453.1

2. lysophosphatidate acyltransferase;1-acyl-sn-glycerol-3-phosphate acyltransferase epsilon;1-acyl-sn-glycerol-3-phosphate acyltransferase gamma;acyl-CoA:1-acyl-sn-glycerol-3-phosphate 2-O-acyltransferase;1-acyl-sn-glycerol-3-phosphate acyltransferase beta;1-acyl-sn-glycerol-3-phosphate acyl transferase;1-acyl-sn-glycerol-3-phosphate acyltransferase delta;1-acyl-sn-glycero-3-phosphate acyltransferase, EC 2.3.1.51
   ACYL-SN-GLYCEROL-3P + ACYL-COA -> L-PHOSPHATIDATE + CoA  (endoplasmicReticulum)
   Genes: (KAI7837279.1 and KAI7838407.1) or KAI7838584.1 or KAI7844766.1 or KAI7838626.1

3. phosphatidate cytidylyltransferase;CTP:phosphatidate cytidyltransferase;CDP-diacylglycerol synthase, EC 2.7.7.41
   CTP + L-PHOSPHATIDATE + H+ -> CDPDIACYLGLYCEROL + diphosphate  (endoplasmicReticulum)
   Genes: KAI7843445.1 or KAI7835882.1 or KAI7838586.1

4. glycerol-3-phosphate dehydrogenase_mitochondrion, EC 1.1.1.94
   H+ + NADH-P-OR-NOP + glycerone phosphate -> NAD-P-OR-NOP + sn-glycerol 3-phosphate  (mitochondrion)
   Genes: KAI7838019.1 or KAI7837256.1